cinnamoyl-CoA biosynthesis

Organism: Humulus lupulus
Source: HopCyc enzyme list, placed on PMN pathways by enzyme name (computationally predicted pathway/genome database)

Identifier: PWY-6457
Synonyms: (E)-cinnamoyl-CoA biosynthesis; trans-cinnamoyl-coenzyme A biosynthesis; cinnamoyl-CoA biosynthesis
Pathway class: Aromatic Compound Biosynthesis; Cinnamate Biosynthesis
Linked pathways: salicylate -> volatile benzenoid biosynthesis I (ester formation); benzoyl-CoA -> volatile benzenoid biosynthesis I (ester formation)
Evidence in the reference record: experimental
References: PMID 12502351, 12082112, 12511484, 19896942

Summary (from the reference record of this pathway):
General Background (E)-cinnamoyl-CoA and the closely related compound, 4-coumaroyl-CoA are important precursors to a number of compound classes, including phenylpropanoids, flavonoids, and volatile benzenoids in plants and polyketides in plants and bacteria [PMID 12502351, 19258320]. Members of these classes can play many roles, for instance as defense, signaling, pigment, and aroma compounds. About This Pathway Both (E)-cinnamoyl-CoA and 4-coumaroyl-CoA are derived from trans-cinnamate produced from L-phenylalanine by the activity of a phenylalanine ammonia lysase (PAL). Their only structural difference is the presence of a hydroxyl group in the 4-position on the benzene ring. If the hydroxyl group is added directly to trans-cinnamate, then 4-coumaroyl-CoA can be made without a (E)-cinnamoyl-CoA intermediate (see phenylpropanoid biosynthesis, initial reactions and phenylpropanoid biosynthesis). However, as shown in this pathway, trans-cinnamate can be also be a direct substrate for a CoA ligase. In some cases, the (E)-cinnamoyl-CoA generated by this enzyme may be used directly in secondary metabolic pathways (e.g. benzoate biosynthesis I (CoA-dependent, β-oxidative), pinobanksin biosynthesis), however, it may also be used to produce 4-coumaroyl-CoA through a late hydroxylation (e.g. curcuminoid biosynthesis). Although PAL has been well-characterized in plants since its initial discovery in 1961 [PMID 14458851], it wasn't until much later than an enzyme believed to be responsible for catalyzing the second step in this pathway was first identified in bacteria [PMID 12502351]. In plants, the first step in this pathway is often rate limiting, for example, in the production of flavonoids. Therefore, expression levels and activity levels of PAL are often highly regulated and changes are induced by different stresses (rev. in [PMID 17612622], ex. in [PMID 16456646]).

Reaction steps:
1. L-phenylalanine => trans-cinnamate + ammonium (EC 4.3.1.25, 4.3.1.24; PHENYLALANINE-AMMONIA-LYASE-RXN)
   enzyme: phenylalanine ammonia-lyase, encoded by 000198F.G108, 000325F.G4, 000198F.G106, 000643F.G20, 002125F.G15, 002049F.G14, 002049F.G6, 000198F.G114, 000198F.G116, 004903F.G1, 004595F.G20, 000198F.G112, 002587F.G8, 000198F.G107, 000198F.G115, 000198F.G117, 000198F.G113, 002125F.G1, 003543F.G3, 000886F.G3, 002125F.G7
2. trans-cinnamate + coenzyme A + ATP => (E)-cinnamoyl-CoA + AMP + diphosphate (EC 6.2.1; RXN-2001)
   enzyme: cinnamate:CoA ligase, encoded by 001462F.G18, 002707F.G27, 000189F.G16

Genes (24): 000198F.G108, 000325F.G4, 000198F.G106, 000643F.G20, 002125F.G15, 002049F.G14, 002049F.G6, 000198F.G114, 000198F.G116, 004903F.G1, 004595F.G20, 000198F.G112, 002587F.G8, 000198F.G107, 000198F.G115, 000198F.G117, 000198F.G113, 002125F.G1, 003543F.G3, 000886F.G3, 002125F.G7, 001462F.G18, 002707F.G27, 000189F.G16
